MapMan bin: Vesicle trafficking > post-Golgi trafficking > clathrin coated vesicle (CCV) machinery > AP-4 vacuole cargo adaptor complex > medium subunit mu (AP4M)
Species: Zostera marina
Database: MapMan bin assignment (PLAZA 5.0)
Identifier: 22.3.1.5.3
Parent bin: Vesicle trafficking > post-Golgi trafficking > clathrin coated vesicle (CCV) machinery > AP-4 vacuole cargo adaptor complex

Genes assigned to this bin (1):
- Zosma03g34600
